Organism: Rubritalea squalenifaciens DSM 18772. Proteins placed by automatic annotation (unreviewed entries).

Sub-pathway: L-tryptophan from chorismate
Step 1 of 5: anthranilate synthase (EC 4.1.3.27). Genes: trpE (SAMN02745181_1297, A0A1M6GXC6)
  chorismate + L-glutamine = anthranilate + pyruvate + L-glutamate + H(+) [RHEA:21732]
Step 2 of 5: anthranilate phosphoribosyltransferase (EC 2.4.2.18). Genes: trpD (SAMN02745181_2602, A0A1M6M4T5)
  N-(5-phospho-beta-D-ribosyl)anthranilate + diphosphate = 5-phospho-alpha-D-ribose 1-diphosphate + anthranilate [RHEA:11768]
Step 3 of 5: phosphoribosylanthranilate isomerase (EC 5.3.1.24). Genes: trpF (SAMN02745181_2177, A0A1M6KQC5)
  N-(5-phospho-beta-D-ribosyl)anthranilate = 1-(2-carboxyphenylamino)-1-deoxy-D-ribulose 5-phosphate [RHEA:21540]
Step 4 of 5: indole-3-glycerol-phosphate synthase (EC 4.1.1.48). Genes: trpC (SAMN02745181_1433, A0A1M6HCA8)
  1-(2-carboxyphenylamino)-1-deoxy-D-ribulose 5-phosphate + H(+) = (1S,2R)-1-C-(indol-3-yl)glycerol 3-phosphate + CO2 + H2O [RHEA:23476]
Step 5 of 5: tryptophan synthase (EC 4.2.1.20). Genes: trpA (SAMN02745181_0054, A0A1M6AWP3), trpB (SAMN02745181_3549, A0A1M6R545)
  (1S,2R)-1-C-(indol-3-yl)glycerol 3-phosphate + L-serine = D-glyceraldehyde 3-phosphate + L-tryptophan + H2O [RHEA:10532]

Pathway: L-tryptophan biosynthesis (amino-acid biosynthesis) in Rubritalea squalenifaciens DSM 18772.
